Organism: Cyphellophora europaea CBS 101466. Proteins placed by automatic annotation (unreviewed entries).

Other members. Genes: HMPREF1541_07969 (W2RKI8), HMPREF1541_03816 (W2RZN0)

Pathway: protein neddylation (protein modification) in Cyphellophora europaea CBS 101466.
